RNA degradation - Pseudoalteromonas lipolytica
KEGG pathway pdj03018
Organism: Pseudoalteromonas lipolytica (Prokaryotes > Bacteria > other Gammaproteobacteria > Pseudoalteromonas)
Genes are placed on KEGG's reference pathway by orthology. The organism may not use every step.
Class: Genetic Information Processing > Folding, sorting and degradation

Genes
* D0907_04460: RNA pyrophosphohydrolase [K08311; EC 3.6.1.-]
* D0907_09255: ribonuclease E [K08300; EC 3.1.26.12]
* rhlB (D0907_00885): ATP-dependent RNA helicase RhlB [K03732; EC 5.6.2.7]
* D0907_12050: phosphopyruvate hydratase [K01689; EC 4.2.1.11]
* pnp (D0907_05295): polyribonucleotide nucleotidyltransferase [K00962; EC 2.7.7.8]
* D0907_00040: DEAD/DEAH box helicase [K11927; EC 5.6.2.7]
* D0907_03910: DEAD/DEAH box helicase [K11927; EC 5.6.2.7]
* D0907_06585: DEAD/DEAH box helicase [K11927; EC 5.6.2.7]
* D0907_16615: DEAD/DEAH box helicase [K11927; EC 5.6.2.7]
* D0907_02830: ribonuclease R [K12573; EC 3.1.13.1]
* D0907_05225: DEAD/DEAH box helicase [K05592; EC 5.6.2.7]
* recQ (D0907_14150): DNA helicase RecQ [K03654; EC 5.6.2.4]
* D0907_18885: RecQ family ATP-dependent DNA helicase [K03654; EC 5.6.2.4]
* rho (D0907_00875): transcription termination factor Rho [K03628]
* dnaK (D0907_18015): molecular chaperone DnaK [K04043]
* groL (D0907_15340): chaperonin GroEL [K04077; EC 5.6.1.7]
* D0907_15280: RNA chaperone Hfq [K03666]
* ppk1 (D0907_15090): polyphosphate kinase 1 [K00937; EC 2.7.4.1]
* pcnB (D0907_03715): polynucleotide adenylyltransferase PcnB [K00970; EC 2.7.7.19]
